Target: Sec61b
Organism: Mus musculus (translated from human by orthology)
Identifier: Q9CQS8
Protein name: Protein transport protein Sec61 subunit beta

Regulation collected from pathway and interaction resources:
Ar (Androgen receptor) regulates transcription of Sec61b [HTRIdb; PMID 20610535]
Esr1 (Estrogen receptor) induces transcription of Sec61b [DoRothEA-A, HTRI, HTRIdb, PAZAR, DoRothEA confidence A; PMID 20034404]
Binding partners, no direction known: Bcap31 [IntAct, Lit-BM-17; PMID 18555783]; Get3 [BioGRID, HINT; PMID 22505607, 20676083]; Sec63 [HINT, HPRD; PMID 10799540, 35271311]; Ssr1 [HINT, SPIKE; PMID 17380188, 35271311]